Type II secretion/Type IV pili in Lentilactobacillus buchneri ATCC 4005

Genome GCF_018314255.1 (Bacilli); 2 of 27 orthologous groups present.

- GspE, Type II secretion system/type IV pilus assembly ATPase GspE/PulE/PilB (COG2804): KE627_RS10820 (WP_249291344.1, 265 aa)
- GspF, Type II secretion system/type IV pilus membrane platform protein GspF/PulF/PilC (COG1459): KE627_RS10825 (WP_056938884.1, 353 aa)
Not found in this genome: EpsS (COG6003), FimT (COG4970), GspC (COG3031), GspD (COG1450), GspL (COG4972), GspM (COG3166), GspN (COG6001), GspO (COG1989), GspO (COG2165), GspS (COG6002), ComE (COG4796), PulJ (COG4795), PilO (COG3167), FimV (COG3170), PilA (COG4969), PilE (COG4968), PilF (COG3063), PilJ (COG6004), PilT (COG2805), PilV (COG4967), PilW (COG4966), PilX (COG4726), PilY1 (COG3419), PilX2 (COG6006), PilY2 (COG6005)
